Organism: Ostreococcus lucimarinus
Source: MapMan bin assignment (Mercator4 X4, Ensembl Plants 39)

Genes assigned to this bin (1):
- OSTLU_42345 (hypothetical protein)

MapMan bin: Carbohydrate metabolism > nucleotide sugar biosynthesis > UDP-D-glucose 4-epimerase
Identifier: 3.8.8
Parent bin: Carbohydrate metabolism > nucleotide sugar biosynthesis
